Organism: Pan troglodytes

Ligands in cell-cell communication lists:
F8: listed by ConnectomeDB2025; inferred from the human pair; PMID 15946216
TG: listed by ConnectomeDB2025; inferred from the human pair; PMID 12477859

Receptor: ASGR1